Path2Models BMID000000141434: Ether lipid metabolism
Organism: Sordaria macrospora (strain ATCC MYA-333 / DSM 997 / K(L3346) / K-hell)
9 reactions and 12 genes.
The model assigns no subsystems; reactions are grouped by the KEGG pathway of their KEGG reaction, so a group may be only a fragment of its pathway. Arrows are two-way because the pipeline did not curate directions.

1. R04360 (MNXR48670_i), EC 1.1.1.101
   H(+) + NADPH + O-alkylglycerone phosphate ⇌ NADP(+) + 1-alkyl-sn-glycerol 3-phosphate  (intracellular)
   Genes: SMAC_00523 or SMAC_03060

2. 1-Alkyl-2-acetyl-sn-glycero-3-phosphocholine acetohydrolase (MNXR6275_i), EC 3.1.1.47
   H(+) + 1-alkyl-sn-glycero-3-phosphocholine + acetate ⇌ 1-alkyl-2-acetyl-sn-glycero-3-phosphocholine + H2O  (intracellular)
   Genes: SMAC_05168 or SMAC_06094 or SMAC_07063 or SMAC_05367

3. Acetyl-CoA:1-alkyl-sn-glycero-3-phosphocholine 2-O-acetyltransferase (MNXR7817_i), EC 2.3.1.67
   1-alkyl-sn-glycero-3-phosphocholine + acetyl-CoA(4-) ⇌ CoA + 1-alkyl-2-acetyl-sn-glycero-3-phosphocholine  (intracellular)
   Genes: SMAC_05367 or SMAC_05168 or SMAC_06094 or SMAC_07063

4. Plasmanylcholine 2-acylhydrolase (MNXR47457_i), EC 3.1.1.4
   1-alkyl-sn-glycero-3-phosphocholine + fatty acid anion ⇌ 2-acyl-1-alkyl-sn-glycero-3-phosphocholine + H2O  (intracellular)
   Genes: SMAC_00918 or SMAC_05668

5. Acyl-CoA:1-alkyl-sn-glycero-3-phosphocholine O-acyltransferase (MNXR7814_i), EC 2.3.1.23, 2.3.1.63
   1-alkyl-sn-glycero-3-phosphocholine + acyl-CoA ⇌ CoA + 2-acyl-1-alkyl-sn-glycero-3-phosphocholine  (intracellular)
   Genes: SMAC_00918 or SMAC_05668

6. 1-Alkyl-2-acyl-sn-glycero-3-phosphate phosphohydrolase (MNXR35994_i), EC 3.1.3.4
   H2O + 2-Acyl-1-alkyl-sn-glycero-3-phosphate ⇌ 2 H(+) + phosphate + 1-alkyl-2-acyl-sn-glycerol  (intracellular)
   Genes: SMAC_02868

7. Plasmenylethanolamine 2-acylhydrolase (MNXR36416_i), EC 3.1.1.4
   1-(alk-1-enyl)-sn-glycero-3-phosphoethanolamine + fatty acid anion ⇌ 1-(alk-1-enyl)-2-acyl-sn-glycero-3-phosphoethanolamine + H2O  (intracellular)
   Genes: SMAC_00918 or SMAC_05668

8. R07385 (MNXR17269_i), EC 3.1.4.4
   H(+) + 1-(alk-1-enyl)-2-acyl-sn-glycero-3-phosphoethanolamine + H2O ⇌ ethanolamine + 2-Acyl-1-(1-alkenyl)-sn-glycero-3-phosphate  (intracellular)
   Genes: SMAC_01005 or SMAC_01204 or SMAC_06126

9. Acyl-CoA:1-alkenylglycerophosphoethanolamine O-acyltransferase (MNXR26371_i), EC 2.3.1.121
   CoA + 1-(alk-1-enyl)-2-acyl-sn-glycero-3-phosphoethanolamine ⇌ acyl-CoA + 1-(alk-1-enyl)-sn-glycero-3-phosphoethanolamine  (intracellular)
   Genes: SMAC_00918 or SMAC_05668

Genes: SMAC_00523, SMAC_03060, SMAC_05168, SMAC_06094, SMAC_07063, SMAC_05367, SMAC_00918, SMAC_05668, SMAC_01005, SMAC_01204, SMAC_06126, SMAC_02868